Oxidoreductases: acting on the aldehyde or oxo group of donors (EC 1.2) in the metabolic network rhea_CORGL of Corynebacterium glutamicum (strain ATCC 13032 / DSM 20300 / JCM 1318 / BCRC 11384 / CCUG 27702 / LMG 3730 / NBRC 12168 / NCIMB 10025 / NRRL B-2784 / 534)

- vanillin dehydrogenase: NADH + 2 H(+) + vanillate <=> NAD(+) + vanillin + H2O [generic compartment 1]. Genes: CGL_RS13310. EC 1.2.1.67
- NADH + 4-hydroxybenzoate + 2 H(+) <=> NAD(+) + 4-hydroxybenzaldehyde + H2O [generic compartment 1]. Genes: CGL_RS13310. EC 1.2.1.64
- NADP(+) + 4-hydroxybenzaldehyde + H2O <=> NADPH + 4-hydroxybenzoate + 2 H(+) [generic compartment 1]. Genes: CGL_RS13310. EC 1.2.1.7, 1.2.1.96
- oxoglutarate dehydrogenase (succinyl-transferring): rheaG:10483 + 2-oxoglutarate <=> rheaG:10484 + CO2 [generic compartment 1]. Genes: CGL_RS05635. EC 1.2.4.2
- glutamyl-tRNA reductase: tRNA(Glu) + NADP(+) + (S)-4-amino-5-oxopentanoate <=> NADPH + L-Glutamyl-tRNA(Glu) [generic compartment 1]. Genes: CGL_RS02120. EC 1.2.1.70
- pyruvate dehydrogenase (acetyl-transferring): rheaG:10480 + pyruvate <=> rheaG:10481 + CO2 [generic compartment 1]. Genes: aceE. EC 1.2.4.1
- vanillin dehydrogenase: 3,4-dihydroxybenzoate + NADH + 2 H(+) <=> NAD(+) + 3,4-dihydroxybenzaldehyde + H2O [generic compartment 1]. Genes: CGL_RS13310. EC 1.2.1.67
- glyceraldehyde-3-phosphate dehydrogenase (phosphorylating): (2R)-3-phospho-glyceroyl phosphate + NADH + H(+) <=> NAD(+) + D-glyceraldehyde 3-phosphate + phosphate [generic compartment 1]. Genes: gap. EC 1.2.1.12
- N-acetyl-gamma-glutamyl-phosphate reductase: N-acetyl-L-glutamate 5-semialdehyde + NADP(+) + phosphate <=> NADPH + N-acetyl-L-glutamyl 5-phosphate + H(+) [generic compartment 1]. Genes: argC. EC 1.2.1.38
- aspartate-semialdehyde dehydrogenase: 4-phospho-L-aspartate + NADPH + H(+) <=> NADP(+) + L-aspartate 4-semialdehyde + phosphate [generic compartment 1]. Genes: CGL_RS01335. EC 1.2.1.11
- glutamate-5-semialdehyde dehydrogenase: L-glutamate 5-semialdehyde + NADP(+) + phosphate <=> L-glutamyl 5-phosphate + NADPH + H(+) [generic compartment 1]. Genes: CGL_RS11670. EC 1.2.1.41
